A KEGG organism pathway
Organism: Corynebacterium atypicum (Prokaryotes > Bacteria > Actinomycetota > Corynebacterium)
Genes are placed on KEGG's reference pathway by orthology. The organism may not use every step.

## Reactions
D-Glucose 1-phosphate => dTDP-glucose. dTTP + D-Glucose 1-phosphate <=> Diphosphate + dTDP-glucose (R02328, EC 2.7.7.24). Catalysed by glucose-1-phosphate thymidylyltransferase: CATYP_01725.
dTDP-glucose => dTDP-4-oxo-6-deoxy-D-glucose. dTDP-glucose <=> dTDP-4-oxo-6-deoxy-D-glucose + H2O (R06513, EC 4.2.1.46). Catalysed by dTDP-glucose 4,6-dehydratase: CATYP_01715.

## Compounds on the reference map, across all species
D-Glucose 1-phosphate; dTDP-glucose; dTDP-4-amino-4,6-dideoxy-D-glucose; Acarbose; dTDP-4-oxo-6-deoxy-D-glucose; Validamycin A; 2-epi-5-epi-Valiolone; 2-epi-5-epi-Valiolone 7-phosphate; 5-epi-Valiolone 7-phosphate; 5-epi-Valiolone; 2-Keto-5-epi-valiolone; Valienone; Valienone 7-phosphate; Salbostatin; Cetoniacytone A; Validoxylamine A; alpha-D-Sedoheptulopyranose 7-phosphate; Acarbose 7IV-phosphate; 5-epi-Valiolol 7-phosphate; 1-epi-Valienol 7-phosphate; 1,7-Diphospho-1-epi-valienol; NDP-1-epi-valienol 7-phosphate; dTDP-acarviose-7-phosphate; 1-epi-Valienol 1-phosphate; NDP-1-epi-valienol; Salbostatin 6'-phosphate; Validamine 7-phosphate; Validone 7-phosphate; Validoxylamine A 7'-phosphate; 2-Amino-5-epi-valiolone; 2-Aminovalienone; Cetoniacytone B; Validamycin B; Valienol 1-phosphate; GDP-valienol; Valienol 7-phosphate

This pathway is Acarbose and validamycin biosynthesis - Corynebacterium atypicum.
KEGG pathway cax00525
Class: Metabolism > Biosynthesis of other secondary metabolites

## Related pathways
Pentose phosphate pathway; Amino sugar and nucleotide sugar metabolism
